# Itga3
Organism: Rattus norvegicus (translated from human by orthology)
Identifier: I4DUB5

Regulation collected from pathway and interaction resources:
1. Calr (Calreticulin) acts on Itga3 [Adhesome, CellTalkDB, EMBRACE, Fantom5, HPRD, ICELLNET, LMPID, Ramilowski2015, Wang, connectomeDB2020, iTALK; PMID 11327697, 8006073, 1911778, 113]
2. Lgals8 acts on Itga3 [CellTalkDB, HINT, HPRD, InnateDB, LRdb; PMID 10852818, 33961781, 16368432, 18849583]
3. A6KMB1 activates Itga3 [CellTalkDB, EMBRACE, Fantom5, HPMR, Reactome, STRING, Wang, iTALK; PMID 32196115, 10842354, 15677332]
4. Lamb1 activates Itga3 [CellTalkDB, EMBRACE, Fantom5, HPMR, Reactome, STRING, Wang, iTALK; PMID 32196115, 10842354, 15677332]
5. Timp2 (Metalloproteinase inhibitor 2) acts on Itga3 [CellTalkDB, Cellinker, Fantom5, HPRD, Ramilowski2015, connectomeDB2020, iTALK; PMID 12887919, 16326706, 16]
6. Dusp18 activates Itga3 [Fantom5, HPMR, Wang, iTALK; PMID 10842354, 15677332]
7. A6I359 activates Itga3 [CellTalkDB, Reactome, Wang; PMID 32196115]
8. A6JH29 activates Itga3 [CellTalkDB, EMBRACE, Fantom5, Reactome, STRING, Wang, iTALK; PMID 32196115]
9. A6KIE5 activates Itga3 [CellTalkDB, EMBRACE, Fantom5, STRING, Wang, iTALK; PMID 32196115]
10. Col18a1 acts on Itga3 [CellTalkDB, Reactome; PMID 32196115]
11. Col4a3 acts on Itga3 [CellTalkDB, Reactome; PMID 32196115]
12. Csk (Tyrosine-protein kinase CSK) activates Itga3 [Adhesome; PMID 10592173]
13. Fn1 activates Itga3 [CellTalkDB, EMBRACE, Fantom5, HPRD, Ramilowski2015, Wang, iTALK; PMID 9733622]
14. Lama1 activates Itga3 [CellTalkDB, EMBRACE, Fantom5, STRING, Wang, iTALK; PMID 32196115]
15. Lama2 activates Itga3 [CellTalkDB, EMBRACE, Fantom5, STRING, Wang, iTALK; PMID 32196115]
16. Lamc1 activates Itga3 [CellTalkDB, Fantom5, Reactome, STRING, Wang, iTALK; PMID 32196115]
17. Lamc2 activates Itga3 [CellTalkDB, Fantom5, HPMR, Ramilowski2015, Reactome, STRING, Wang, connectomeDB2020, iTALK; PMID 10842354]
18. Lamc3 activates Itga3 [CellTalkDB, EMBRACE, Fantom5, STRING, Wang, iTALK; PMID 32196115]
19. Met acts on Itga3 [Cellinker; PMID 28536399]
20. Nid1 acts on Itga3 [CellTalkDB, EMBRACE, Fantom5, STRING, iTALK; PMID 32196115]
21. Plau acts on Itga3 [CellTalkDB, EMBRACE, Fantom5, STRING, iTALK; PMID 32196115]
22. Reln activates Itga3 [CellTalkDB, EMBRACE, Fantom5, HPMR, Ramilowski2015, Wang, connectomeDB2020, iTALK; PMID 10939329]
23. Thbs1 activates Itga3 [CellTalkDB, Fantom5, Ramilowski2015, Reactome, STRING, Wang, connectomeDB2020, iTALK; PMID 10196234]
24. Vtn activates Itga3 [CellTalkDB, EMBRACE, Fantom5, STRING, Wang, iTALK; PMID 32196115]
25. Signalling regulators without a cited paper, each activates Itga3: A0A8I6G4F0, A6HDP1, A6ID49, A6JKB7, A6K5S7, Chad, Col11a1, Col1a1, Col1a2, Col2a1, Col3a1, Col4a1, Col4a2, Col4a4, Col4a6, Col5a1, Col5a2, Col5a3, Col6a2, Col6a3, Col6a6, Comp, Il12rb1, Il23a, Il23r, Jak2, Lrp8, Spp1, Thbs2, Thbs4, Tnc, Tnn, Tp63, Tyk2, Vldlr, Vwf [Wang]
26. Signalling regulators without a cited paper, each inhibits Itga3: Cbl [Wang]
27. A0A0G2JSI8 regulates transcription of Itga3 [HTRIdb; PMID 20610535]
28. Ets1 induces transcription of Itga3 [ExTRI, NTNU.Curated; PMID 23094960]
29. Foxp3 regulates transcription of Itga3 [HTRIdb; PMID 20554955]
30. Myc (Myc proto-oncogene protein) induces transcription of Itga3 [NTNU.Curated; PMID 16878156]
31. Snai2 (Zinc finger protein SNAI2) represses transcription of Itga3 [GOA, ReMap, DoRothEA confidence D; PMID 16707493]
32. Yy1 induces transcription of Itga3 [NTNU.Curated; PMID 16878156]
33. Binding partners, no direction known: A0A8I5ZZU3 [BioGRID, HINT, HPRD, MPPI; PMID 10065872, 10694273, 9812906, 9813091]; A0A8I6AQL1 [Adhesome, Wang; PMID 16878156]; Bin1 [HPRD, LMPID; PMID 10094488]; Fhl2 [Adhesome, DIP, HPRD, InnateDB, Lit-BM-17, SPIKE, Wang; PMID 10906324, 16713569]; Itgb1 [Adhesome, BioGRID, HINT, HPRD, InnateDB, SPIKE, Wang; PMID 15181153, 15254262, 16878156, 25808491, 3546305, 14681455]; Itgb4 [Adhesome, Wang; PMID 16878156, 25808491]; LOC120100841 [HPRD, LMPID; PMID 10094488]; Rabif [HPRD, LMPID; PMID 10094488]